Bifidobacterium longum Probiotic_BL
===================================

Carbohydrate-active enzymes of this genome, by CAZy family (locus or protein name [GenBank protein]).
Taxonomy ID: 216816
Lineage: cellular organisms; Bacteria; Bacillati; Actinomycetota; Actinomycetes; Bifidobacteriales; Bifidobacteriaceae; Bifidobacterium
Glycoside Hydrolases (GH) in 65 proteins; GlycosylTransferases (GT) in 22 proteins; Carbohydrate Esterases (CE) in 2 proteins; Carbohydrate-Binding Modules (CBM) in 9 proteins

GH2 (2): ACL9QK_03215 (fragment) [XNY11085.1]; ACL9QK_03865 [XNY11198.1]
GH3 (3): ACL9QK_03475 [XNY11136.1]; ACL9QK_06625 [XNY09827.1]; ACL9QK_07980 [XNY10063.1]
GH5 (2): ACL9QK_06630 [XNY09828.1]; ACL9QK_07965 [XNY10060.1]
GH8 (1): ACL9QK_08275 [XNY10117.1]
GH13 (8): ACL9QK_00570 [XNY10616.1]; ACL9QK_10280 [XNY11579.1]; ACL9QK_01395 [XNY10760.1]; ACL9QK_00535 (GtfA) [XNY10609.1]; ACL9QK_04275 [XNY11269.1]; ACL9QK_10290 [XNY10471.1]; ACL9QK_09325 (fragment) [XNY10306.1]; ACL9QK_00585 [XNY10619.1]
GH20 (1): ACL9QK_07310 [XNY09943.1]
GH27 (1): ACL9QK_09870 (fragment) [XNY11576.1]
GH29 (1): ACL9QK_01700 [XNY10814.1]
GH30+CBM13 (1): ACL9QK_10100 [XNY10438.1]
GH31 (1): ACL9QK_06820 [XNY09860.1]
GH32 (1): ACL9QK_02395 [XNY10935.1]
GH35 (1): ACL9QK_09910 [XNY10403.1]
GH36 (2): ACL9QK_10350 [XNY10483.1]; ACL9QK_10285 [XNY10470.1]
GH38 (3): ACL9QK_06650 [XNY09832.1]; ACL9QK_06655 [XNY09833.1]; ACL9QK_10135 [XNY10444.1]
GH42 (3): ACL9QK_02160 [XNY10896.1]; ACL9QK_09985 [XNY10418.1]; ACL9QK_02700 [XNY10990.1]
GH43 (8): ACL9QK_00680 [XNY10636.1]; ACL9QK_09905 (fragment) [XNY10402.1]; ACL9QK_10090 (fragment) [XNY11577.1]; ACL9QK_08260 [XNY10114.1]; ACL9QK_09880 [XNY10397.1]; ACL9QK_10195 [XNY10456.1]; ACL9QK_09900 [XNY10401.1]; ACL9QK_09960 [XNY10413.1]
GH43+CBM91 (2): ACL9QK_08285 [XNY10119.1]; ACL9QK_08265 [XNY10115.1]
GH50 (1): ACL9QK_09895 [XNY10400.1]
GH51 (4): ACL9QK_09865 [XNY10395.1]; ACL9QK_02850 [XNY11499.1]; ACL9QK_08895 [XNY10228.1]; ACL9QK_02710 [XNY10992.1]
GH53+CBM61 (1): ACL9QK_02170 [XNY10898.1]
GH77 (2): ACL9QK_09105 (MalQ) [XNY10269.1]; ACL9QK_00580 (MalQ) [XNY10618.1]
GH85 (1): ACL9QK_06620 [XNY09826.1]
GH95 (1): ACL9QK_01705 [XNY10815.1]
GH112 (1): ACL9QK_08705 (GnpA) [XNY10193.1]
GH120 (1): ACL9QK_08250 [XNY10112.1]
GH125 (1): ACL9QK_06605 [XNY09823.1]
GH127 (1): ACL9QK_09890 [XNY10399.1]
GH129 (1): ACL9QK_04720 [XNY11349.1]
GH146 (2): ACL9QK_06810 (fragment) [XNY11544.1]; ACL9QK_06815 (fragment) [XNY09859.1]
GH172 (1): ACL9QK_10310 [XNY10475.1]
GH184 (1): ACL9QK_04360 [XNY11284.1]
GHnc (1): ACL9QK_02285 [XNY10915.1]
GT2 (7): ACL9QK_07375 [XNY09955.1]; ACL9QK_08470 [XNY10153.1]; ACL9QK_00385 (fragment) [XNY10584.1]; ACL9QK_08460 [XNY10151.1]; ACL9QK_10420 [XNY10496.1]; ACL9QK_01150 [XNY10716.1]; ACL9QK_09700 [XNY10368.1]
GT2+GT111+GT8 (1): ACL9QK_09720 [XNY10371.1]
GT4 (3): ACL9QK_03045 [XNY11054.1]; ACL9QK_07935 (PelF) [XNY10056.1]; ACL9QK_04730 (GlgA) [XNY11351.1]
GT28 (1): ACL9QK_06705 [XNY09838.1]
GT35 (1): ACL9QK_00245 [XNY10560.1]
GT51 (2): ACL9QK_00795 [XNY11593.1]; ACL9QK_02340 [XNY10924.1]
GT111+GT8 (1): ACL9QK_09760 [XNY10378.1]
GT119 (2): ACL9QK_00295 [XNY10570.1]; ACL9QK_06710 (FtsW) [XNY09839.1]
GTnc (1): ACL9QK_03620 [XNY11158.1]
CE9 (1): ACL9QK_06575 [XNY09817.1]
CE20 (1): ACL9QK_08280 [XNY10118.1]
CBM48+GH13 (4): ACL9QK_03750 (GlgX) [XNY11505.1]; ACL9QK_03660 (GlgB) [XNY11165.1]; ACL9QK_00605 (PulA) [XNY10623.1]; ACL9QK_09090 (GlgX) [XNY10266.1]
CBM50 (1): ACL9QK_06770 [XNY09851.1]